# A0A8I6ACC9
Organism: Rattus norvegicus (translated from human by orthology)
Identifier: A0A8I6ACC9

Regulation collected from pathway and interaction resources:
- A6J4J4 acts on A0A8I6ACC9 [SPIKE; PMID 17525332]
- Iftap inhibits A0A8I6ACC9 [SIGNOR; PMID 18433331]
- Binding partners, no direction known: Csnk2b [HPRD, Lit-BM-17, SPIKE; PMID 10094400, 16713569]; Esr1 [Lit-BM-17, SPIKE; PMID 18025262]; Naca [BioGRID, HINT, Lit-BM-17; PMID 10982809, 21203952, 20214399, 33961781, 35201867, 35271311]; Txlna [HINT, InnateDB, IntAct; PMID 33961781, 25416956]